AGORA2 Paeniclostridium sordellii R32462: Vitamin B6 metabolism
Organism: Paeniclostridium sordellii R32462
5 reactions and 3 genes.
Reactions are grouped by the subsystem they have in other AGORA2 strains.

1. Erythrose 4-phosphate dehydrogenase (E4PD), EC 1.2.1.72
   D-Erythrose 4-phosphate + H2O + NAD+ ⇌ 4-Phospho-D-erythronate + 2 H+ + NADH  (cytoplasm)
   Genes: Paeniclostridium_sordellii_R32462__.RAST.CDS.2735 or Paeniclostridium_sordellii_R32462__.RAST.CDS.1459

2. Pyridoxine biosynthesis glutamine amidotransferase (PLPS), EC 2.4.2.-
   Glyceraldehyde 3-phosphate + L-glutamine + D-ribulose 5-phosphate(2-) → L-glutamate + 3 H2O + H+ + phosphate + Pyridoxal 5-phosphate  (cytoplasm)

3. Pyridoxamine Kinase (PYDAMK), EC 2.7.1.35
   ATP + Pyridoxamine → ADP + H+ + Pyridoxamine 5-phosphate  (cytoplasm)
   Genes: Paeniclostridium_sordellii_R32462__.RAST.CDS.1410

4. Pyridoxal Kinase (PYDXK), EC 2.7.1.35
   ATP + Pyridoxal → ADP + H+ + Pyridoxal 5-phosphate  (cytoplasm)
   Genes: Paeniclostridium_sordellii_R32462__.RAST.CDS.1410

5. Pyridoxine Kinase (PYDXNK), EC 2.7.1.35
   ATP + Pyridoxine → ADP + H+ + Pyridoxine 5-phosphate  (cytoplasm)
   Genes: Paeniclostridium_sordellii_R32462__.RAST.CDS.1410